Organism: Citrus clementina
Source: MapMan bin assignment (PLAZA 5.0)

Genes assigned to this bin (5):
Ciclev10022569m.g, LOC18046145, LOC18047364, LOC18047405, LOC18054271

MapMan bin: Redox homeostasis > enzymatic reactive oxygen scavenging > glutathione peroxidase
Identifier: 10.2.3
Parent bin: Redox homeostasis > enzymatic reactive oxygen scavenging
